Organism: Spirosoma oryzae. Proteins placed by automatic annotation (unreviewed entries).

Sub-pathway: 1,4-dihydroxy-2-naphthoate from chorismate
Step 2 of 7: 2-succinyl-5-enolpyruvyl-6-hydroxy-3-cyclohexene-1-carboxylic-acid synthase (EC 2.2.1.9). Genes: menD (CLV58_101371, A0A2T0TNS6)
  isochorismate + 2-oxoglutarate + H(+) = 5-enolpyruvoyl-6-hydroxy-2-succinyl-cyclohex-3-ene-1-carboxylate + CO2 [RHEA:25593]
Step 6 of 7: 1,4-dihydroxy-2-naphthoyl-CoA synthase (EC 4.1.3.36). Genes: menB (CLV58_110125, A0A2T0SW66)
  2-succinylbenzoyl-CoA + H(+) = 1,4-dihydroxy-2-naphthoyl-CoA + H2O [RHEA:26562]

Pathway: 1,4-dihydroxy-2-naphthoate biosynthesis (quinol/quinone metabolism) in Spirosoma oryzae.
